Ribosome biogenesis in eukaryotes - Theropithecus gelada (gelada)
KEGG pathway tge03008
Organism: Theropithecus gelada (gelada) (Eukaryotes > Animals > Mammals > Primates)
Derived from the reference map by orthology, which does not show that the pathway is active here.
Class: Genetic Information Processing > Translation

Ribosomes are the cellular factories responsible for making proteins. In eukaryotes, ribosome biogenesis involves the production and correct assembly of four rRNAs and about 80 ribosomal proteins. It requires hundreds of factors not present in the mature particle. In the absence of these proteins, ribosome biogenesis is stalled and cell growth is terminated even under optimal growth conditions. The primary pre-rRNA transcript is assembled into the 90S pre-ribosome, which contains both 40S and 60S assembly factors. Within this complex, the pre-rRNA is cleaved. pre-60S ribosomes are subjected to several sequential processing steps in the nucleoplasm involving numerous assembly intermediates before it is exported to the cytoplasm and matured into the 60S ribosomal subunit. The pre-40S ribosome is matured to the small ribosomal subunit in the cytoplasm by cleavage.

Genes:
* POP1 (112630748): ribonucleases P/MRP protein subunit POP1 [K01164; EC 3.1.26.5]
* 112617779: 18S ribosomal RNA [K01979]
* 112614905: large subunit 28S/25S ribosomal RNA [K01982]
* 112617428: large subunit 5.8S ribosomal RNA [K01986]
* CSNK2A2 (112614272): casein kinase II subunit alpha' [K03097; EC 2.7.11.1]
* CSNK2A1 (112632687): casein kinase II subunit alpha isoform X1 [K03097; EC 2.7.11.1]
* CSNK2B (112622339): casein kinase II subunit beta isoform X1 [K03115]
* EIF6 (112632670): translation initiation factor 6 [K03264]
* POP5 (112634544): ribonuclease P/MRP protein subunit POP5 isoform X1 [K03537; EC 3.1.26.5]
* POP4 (112612914): ribonuclease P protein subunit p29 isoform X1 [K03538; EC 3.1.26.5]
* RPP30 (112631151): ribonuclease P protein subunit p30 isoform X1 [K03539; EC 3.1.26.5]
* DROSHA (112626421): ribonuclease 3 [K03685; EC 3.1.26.3]
* GTPBP4 (112631411): nucleolar GTP-binding protein [K06943]
* RIOK1 (112623591): serine/threonine-protein kinase RIO1 [K07178; EC 2.7.11.1]
* RIOK2 (112626833): serine/threonine-protein kinase RIO2 [K07179; EC 2.7.11.1]
* NMD3 (112619111): 60S ribosomal export protein NMD3 [K07562]
* 112625116: GTP-binding nuclear protein Ran [K07936]
* RAN (112634488): GTP-binding nuclear protein Ran [K07936]
* RCL1 (112608355): RNA 3'-terminal phosphate cyclase-like protein [K11108]
* GAR1 (112624730): H/ACA ribonucleoprotein complex subunit 1 [K11128]
* NHP2 (112625883): H/ACA ribonucleoprotein complex subunit 2 [K11129]
* NOP10 (112627828): H/ACA ribonucleoprotein complex subunit 3 [K11130]
* DKC1 (112615648): H/ACA ribonucleoprotein complex subunit 4 [K11131; EC 5.4.99.-]
* NOB1 (112614174): RNA-binding protein NOB1 [K11883]
* XRN1 (112619028): 5'-3' exoribonuclease 1 isoform X1 [K12618; EC 3.1.13.-]
* XRN2 (112632745): 5'-3' exoribonuclease 2 isoform X1 [K12619; EC 3.1.13.-]
* SNU13 (112633412): NHP2-like protein 1 isoform X1 [K12845]
* REXO2 (112605741): oligoribonuclease [K13288; EC 3.1.-.-]
* NXF1 (112606081): nuclear RNA export factor 1 [K14284]
* 112615458: nuclear RNA export factor 2 [K14284]
* NXF3 (112615530): nuclear RNA export factor 3 isoform X1 [K14284]
* 112616002: nuclear RNA export factor 2-like [K14284]
* NXT2 (112616429): NTF2-related export protein 1/2 [K14285]
* NXT1 (112633030): NTF2-related export protein 1/2 [K14285]
* XPO1 (112604451): exportin-1 [K14290]
* 112605515: small nucleolar RNA U3 [K14483]
* 112610527: small nucleolar RNA U3 [K14483]
* 112611785: small nucleolar RNA U3 [K14483]
* 112614994: small nucleolar RNA U3 [K14483]
* 112615012: small nucleolar RNA U3 [K14483]
* 112628212: small nucleolar RNA U3 [K14483]
* 112633927: small nucleolar RNA U3 [K14483]
* NAT10 (112606402): N-acetyltransferase 10 [K14521; EC 2.3.1.-]
* RPP38 (112631883): ribonuclease P protein subunit p38 [K14523; EC 3.1.26.5]
* RPP25L (112608000): ribonuclease P protein subunit p25-like protein [K14525; EC 3.1.26.5]
* RPP25 (112627699): ribonuclease P protein subunit p25 [K14525; EC 3.1.26.5]
* POP7 (112617934): ribonuclease P protein subunit p20 [K14527; EC 3.1.26.5]
* RPP40 (112622876): ribonuclease P protein subunit p40 isoform X1 [K14530; EC 3.1.26.5]
* EFL1 (112627861): ribosome assembly protein 1 [K14536; EC 3.6.5.-]
* 112629132: ribosome assembly protein 1 [K14536; EC 3.6.5.-]
* GNL2 (112614058): nuclear GTP-binding protein [K14537]
* GNL3L (112615520): nuclear GTP-binding protein [K14538]
* GNL3 (112618643): nuclear GTP-binding protein [K14538]
* ERCC8 (112626910): nuclear GTP-binding protein [K14538]
* LSG1 (112619148): large subunit GTPase 1 [K14539; EC 3.6.1.-]
* NOL6 (112608141): U3 small nucleolar RNA-associated protein 22 [K14544]
* WDR43 (112605158): U3 small nucleolar RNA-associated protein 5 [K14546]
* UTP4 (112613752): U3 small nucleolar RNA-associated protein 4 [K14548]
* UTP15 (112626378): U3 small nucleolar RNA-associated protein 15 [K14549]
* HEATR1 (112613681): U3 small nucleolar RNA-associated protein 10 [K14550]
* WDR75 (112636251): NET1-associated nuclear protein 1 (U3 small nucleolar RNA-associated protein 17) [K14552]
* UTP18 (112608909): U3 small nucleolar RNA-associated protein 18 [K14553]
* WDR36 (112626747): U3 small nucleolar RNA-associated protein 21 [K14554]
* TBL3 (112614787): U3 small nucleolar RNA-associated protein 13 [K14555]
* WDR3 (112627886): U3 small nucleolar RNA-associated protein 12 [K14556]
* UTP6 (112609496): U3 small nucleolar RNA-associated protein 6 [K14557]
* PWP2 (112620172): periodic tryptophan protein 2 [K14558]
* MPHOSPH10 (112605341): U3 small nucleolar RNA-associated protein MPP10 [K14559]
* IMP3 (112627703): U3 small nucleolar ribonucleoprotein protein IMP3 [K14560]
* IMP4 (112636150): U3 small nucleolar ribonucleoprotein protein IMP4 [K14561]
* TCOF1 (112626001): Treacher Collins syndrome protein [K14562]
* FBL (112612255): rRNA 2'-O-methyltransferase fibrillarin [K14563; EC 2.1.1.-]
* FBLL1 (112626568): rRNA 2'-O-methyltransferase fibrillarin [K14563; EC 2.1.1.-]
* NOP56 (112633041): nucleolar protein 56 [K14564]
* NOP58 (112636313): nucleolar protein 58 [K14565]
* FCF1 (112628731): U3 small nucleolar RNA-associated protein 24 [K14566]
* UTP14C (112610926): U3 small nucleolar RNA-associated protein 14 [K14567]
* UTP14A (112616453): U3 small nucleolar RNA-associated protein 14 [K14567]
* EMG1 (112635586): ribosomal RNA small subunit methyltransferase NEP1 isoform X1 [K14568; EC 2.1.1.260]
* REXO1 (112613416): RNA exonuclease [K14570; EC 3.1.-.-]
* REXO5 (112614777): RNA exonuclease [K14570; EC 3.1.-.-]
* 112617985: RNA exonuclease [K14570; EC 3.1.-.-]
* NVL (112630127): ribosome biogenesis ATPase [K14571]
* MDN1 (112623846): midasin [K14572]
* RBM28 (112621375): nucleolar protein 4 [K14573]
* SBDS (112620167): ribosome maturation protein SDO1 [K14574]
* AFG2A (112624617): ATPase family gene 2 protein homolog A [K14575]
* AK6 (112625872): adenylate kinase isoenzyme 6 isoform X1 [K18532; EC 2.7.4.3]
